# Vesicle trafficking > post-Golgi trafficking > target membrane fusion > membrane fusion complexes > Qc-type SNARE components > SYP6-group component

Organism: Punica granatum
Source: MapMan bin assignment (PLAZA 5.0)

Genes assigned to this bin (1):
- PGR119G0635

Identifier: 22.3.5.1.4.2
Parent bin: Vesicle trafficking > post-Golgi trafficking > target membrane fusion > membrane fusion complexes > Qc-type SNARE components
